A KEGG organism pathway
Organism: Sulfurihydrogenibium azorense (Prokaryotes > Bacteria > Aquificota > Sulfurihydrogenibium)
Genes are placed on KEGG's reference pathway by orthology. The organism may not use every step.

[Genes]
  SULAZ_1192: D-alanine--D-alanine ligase B (D-alanylalanine synthetaseB) (D-Ala-D-Ala ligase B) [K01921; EC 6.3.2.4]
  alr (SULAZ_0204): alanine racemase [K01775; EC 5.1.1.1]
  SULAZ_0210: UDP-N-acetylmuramoyl-tripeptide--D-alanyl-D-alanine ligase [K01929; EC 6.3.2.10]
  mraY (SULAZ_1491): phospho-N-acetylmuramoyl-pentapeptide-transferase [K01000; EC 2.7.8.13]
  murG (SULAZ_1391): undecaprenyldiphospho-muramoylpentapeptide beta-N-acetylglucosaminyltransferase [K02563; EC 2.4.1.227]

The pathway described above: Vancomycin resistance - Sulfurihydrogenibium azorense
KEGG pathway saf01502
Class: Human Diseases > Drug resistance: antimicrobial
